MapMan bin: Multi-process regulation > Programmed Cell Death (PCD) system > PCD regulatory protein (CAD1)
Species: Eragrostis curvula
Database: MapMan bin assignment (PLAZA 5.0)
Identifier: 27.2.11
Parent bin: Multi-process regulation > Programmed Cell Death (PCD) system

Genes assigned to this bin (1):
- EJB05_16984
